Organism: Shewanella sediminis HAW-EB3. Proteins placed by automatic annotation (unreviewed entries).

Sub-pathway: betaine aldehyde from choline (cytochrome c reductase route)
Step 1 of 1: choline dehydrogenase (EC 1.1.99.1). Genes: Ssed_1119 (A8FSA7)
  choline + A = betaine aldehyde + AH2 [RHEA:17433]

Not placed at a step:
Other members. Genes: betI (Ssed_1121, A8FSA9)

Pathway: betaine biosynthesis via choline pathway (amine and polyamine biosynthesis) in Shewanella sediminis HAW-EB3.
